Organism: Ganoderma sinense ZZ0214-1. Proteins placed by automatic annotation (unreviewed entries).

Sub-pathway: L-serine from 3-phospho-D-glycerate
Step 2 of 3: phosphoserine transaminase (EC 2.6.1.52). Genes: GSI_13792 (A0A2G8RRC5)
  O-phospho-L-serine + 2-oxoglutarate = 3-phosphooxypyruvate + L-glutamate [RHEA:14329]
  4-(phosphooxy)-L-threonine + 2-oxoglutarate = (R)-3-hydroxy-2-oxo-4-phosphooxybutanoate + L-glutamate [RHEA:16573]

Pathway: L-serine biosynthesis (amino-acid biosynthesis) in Ganoderma sinense ZZ0214-1.
